1,4-dihydroxy-2-naphthoate biosynthesis in Mannheimia granulomatis

Class: Quinol/quinone metabolism. Proteins placed by automatic annotation (unreviewed entries).

Sub-pathway: 1,4-dihydroxy-2-naphthoate from chorismate
Step 1 of 7: isochorismate synthase (EC 5.4.4.2). Genes: menF (AK33_01460, A0A011P9V2)
  chorismate = isochorismate [RHEA:18985]
Step 3 of 7: 2-succinyl-6-hydroxy-2,4-cyclohexadiene-1-carboxylate synthase (EC 4.2.99.20). Genes: menH (AK33_05840, A0A011LYD7)
  5-enolpyruvoyl-6-hydroxy-2-succinyl-cyclohex-3-ene-1-carboxylate = (1R,6R)-6-hydroxy-2-succinyl-cyclohexa-2,4-diene-1-carboxylate + pyruvate [RHEA:25597]
Step 6 of 7: 1,4-dihydroxy-2-naphthoyl-CoA synthase (EC 4.1.3.36). Genes: menB (AK33_06185, A0A011NCY5)
  2-succinylbenzoyl-CoA + H(+) = 1,4-dihydroxy-2-naphthoyl-CoA + H2O [RHEA:26562]
